Solute transport > carrier-mediated transport > IT superfamily > DASS family > di-/tricarboxylate transporter (TDT)
Elaeis guineensis, MapMan bin assignment (PLAZA 5.0)

Identifier: 24.2.7.1.1
Parent bin: Solute transport > carrier-mediated transport > IT superfamily > DASS family

Genes assigned to this bin (1):
- p5.00_sc00055_p0025
